1,2-propanediol degradation in Paenibacillus wynnii

Class: Polyol metabolism. Proteins placed by automatic annotation (unreviewed entries).

Member: phosphate propanoyltransferase (EC 2.3.1.222). Genes: PWYN_22865 (A0A098M5X8)
  propanoyl-CoA + phosphate = propanoyl phosphate + CoA [RHEA:28046]
